Organism: Knoellia sinensis KCTC 19936. Proteins placed by automatic annotation (unreviewed entries).

Member: diacylglycerol O-acyltransferase (EC 2.3.1.20). Genes: N802_18330 (A0A0A0J8D8)
  an acyl-CoA + a 1,2-diacyl-sn-glycerol = a triacyl-sn-glycerol + CoA [RHEA:10868]

Pathway: triacylglycerol biosynthesis (glycerolipid metabolism) in Knoellia sinensis KCTC 19936.
